Organism: Solanum tuberosum
Source: MapMan bin assignment (Mercator4 v7, UniTato)

Genes assigned to this bin (1):
- Soltu.DM.08G002820

MapMan bin: 27 > 6 > 2 > 1 > 1
Identifier: 27.6.2.1.1
Parent bin: Multi-process regulation > phosphoinositide signalling > phosphoinositide homeostasis > phosphatidylinositol biosynthesis
